Organism: Qingshengfaniella alkalisoli LN3S51, genome GCF_007855645.1 (Alphaproteobacteria); 15 of 25 orthologous groups of one pathway present.

- TssA, Type VI secretion system cap component TssA/VasJ/EvfE, contains ImpA_N domain (COG3515): FPZ52_RS14640 (WP_146366350.1, 340 aa)
- TssB, Type VI secretion system sheath component TssB/VipA/Hcp2 (COG3516): FPZ52_RS14585 (WP_240804492.1, 1063 aa), FPZ52_RS14635 (WP_146366349.1, 173 aa)
- TssC, Type VI secretion system sheath component TssC/VipB (COG3517): FPZ52_RS14585 (WP_240804492.1, 1063 aa), FPZ52_RS14630 (WP_146366348.1, 498 aa)
- TssD, Type VI secretion system tube protein TssD/Hcp (COG3157): FPZ52_RS14625 (WP_146366347.1, 178 aa)
- TssE, Type VI secretion system baseplate component TssE (COG3518): FPZ52_RS14615 (WP_146366345.1, 165 aa)
- TssF, Type VI secretion system baseplate component TssF/VasA (COG3519): FPZ52_RS14610 (WP_146366344.1, 625 aa)
- TssG, Type VI secretion system baseplate component TssG (COG3520): FPZ52_RS14605 (WP_146366343.1, 347 aa)
- TssI, Type VI secretion system spike component VgrG/TssI (COG3501): FPZ52_RS14575 (WP_146366338.1, 695 aa)
- TssK, Type VI secretion system baseplate component TssK/ImpJ/VasE (COG3522): FPZ52_RS14555 (WP_146366334.1, 446 aa)
- TssL, Type VI secretion system membrane component TssL/VasF/DotU (COG3455): FPZ52_RS14550 (WP_146366333.1, 467 aa)
- TssM, Type VI secretion system membrane component TssM/ImcF/VasK (COG3523): FPZ52_RS14545 (WP_146366332.1, 1191 aa)
- Fha1, Type VI secretion system component, contains N-terminal FHA domain (COG3456): FPZ52_RS14560 (WP_146366335.1, 481 aa)
- PAAR, Type VI secretion system tip component, contains N-terminal Pro-Ala-Ala-Arg (PAAR) domain (COG4104): FPZ52_RS14565 (WP_146366336.1, 101 aa)
- TagF, Type VI secretion system regulator TagF/ImpM/SciT (COG3913): FPZ52_RS14540 (WP_146366331.1, 186 aa)
- TagJ, Type VI secretion system component TagJ/ImpE (COG4455): FPZ52_RS14620 (WP_146366346.1, 270 aa)
Not found in this genome: TssJ (COG3521), TssN (COG6047), TssO (COG6048), TagO (COG6040), Tai4 (COG6045), Tsi6 (COG6042), Tsi6 (COG6043), TsiV (COG6046), Tae4 (COG6044), VasL (COG6041)

Pathway or system: Type VI secretion system.
